DTDP-L-rhamnose biosynthesis in Polynucleobacter kasalickyi

Class: Carbohydrate biosynthesis. Proteins placed by automatic annotation (unreviewed entries).

Member: dTDP-4-dehydrorhamnose 3,5-epimerase (EC 5.1.3.13). Genes: SAMN06296008_1019 (A0A1W1Y1M7)
  dTDP-4-dehydro-6-deoxy-alpha-D-glucose = dTDP-4-dehydro-beta-L-rhamnose [RHEA:16969]
Member: dTDP-4-dehydrorhamnose reductase (EC 1.1.1.133). Genes: SAMN06296008_1017 (A0A1W1Y2N2)
  dTDP-beta-L-rhamnose + NADP(+) = dTDP-4-dehydro-beta-L-rhamnose + NADPH + H(+) [RHEA:21796]
